One subsystem of Gut microbiome atlas model msp_0704, a genome-scale metabolic model of unclassified Clostridiales 5 (metagenomic species pangenome msp_0704): 7 reactions.
The model file names no subsystems; reactions are grouped by the subsystem or pathway that their identifiers have in BiGG, VMH, KEGG or MetaCyc, so a group may be only a fragment of its pathway.

1. ATP:D-glucose 6-phosphotransferase, EC 2.7.1.1, 2.7.1.2
   ATP + D-Glucose → ADP + D-glucose-6-phosphate  (cytosol)

2. myo-Inositol:NAD+ 2-oxidoreductase, EC 1.1.1.18
   NADH + H+ + 2-Inosose → NAD + L-Inositol  (cytosol)

3. 1D-myo-Inositol 3-phosphate phosphahydrolase, EC 3.1.3.25
   H2O + Inositol 3-phosphate → Phosphate + H+ + L-Inositol  (cytosol)

4. dTTP:alpha-D-glucose-1-phosphate thymidylyltransferase, EC 2.7.7.24, 2.7.7.33
   Glucose-1-phosphate + TTP ⇌ PPi + dTDPglucose  (cytosol)

5. dTDPglucose 4,6-hydro-lyase, EC 4.2.1.46
   dTDPglucose → H2O + dTDP-4-oxo-6-deoxy-D-glucose  (cytosol)

6. dTDP-4-dehydro-6-deoxy-D-glucose 3,5-epimerase, EC 5.1.3.13
   dTDP-4-oxo-6-deoxy-D-glucose ⇌ dTDP-4-oxo-L-rhamnose  (cytosol)

7. dTDP-6-deoxy-L-mannose:NADP+ 4-oxidoreductase, EC 1.1.1.133
   NADPH + H+ + dTDP-4-oxo-L-rhamnose → NADP + dTDP-rhamnose  (cytosol)

Subsystem: Streptomycin biosynthesis